Tricarboxylic acid cycle in Aedoeadaptatus nemausensis

Class: Carbohydrate metabolism. Proteins placed by automatic annotation (unreviewed entries).

Other members. Genes: PEPNEM18_01209 (A0A6V6Y4P0), PEPNEM18_01211 (A0A6V6Y6C4)
